RNA biosynthesis > RNA polymerase III-dependent transcription > TFIIIe transcription factor complex
Lupinus albus, MapMan bin assignment (PLAZA 5.0)

Identifier: 15.4.5
Parent bin: RNA biosynthesis > RNA polymerase III-dependent transcription
Child terms with annotated genes: RNA biosynthesis > RNA polymerase III-dependent transcription > TFIIIe transcription factor complex > component RPC82 (1); RNA biosynthesis > RNA polymerase III-dependent transcription > TFIIIe transcription factor complex > component RPC34 (1); RNA biosynthesis > RNA polymerase III-dependent transcription > TFIIIe transcription factor complex > component RPC31 (1)

RNA biosynthesis > RNA polymerase III-dependent transcription > TFIIIe transcription factor complex > component RPC82 (1):
Lalb_Chr06g0161161

RNA biosynthesis > RNA polymerase III-dependent transcription > TFIIIe transcription factor complex > component RPC34 (1):
Lalb_Chr17g0343451

RNA biosynthesis > RNA polymerase III-dependent transcription > TFIIIe transcription factor complex > component RPC31 (1):
Lalb_Chr02g0144491
